Ribosome 30S subunit in Stanieria cyanosphaera PCC 7437

Genome GCF_000317575.1 (Cyanobacteriota); 21 of 21 orthologous groups present.

- RpsA, Ribosomal protein S1 (COG0539): STA7437_RS09555 (WP_015193180.1, 296 aa), STA7437_RS19630 (WP_015195133.1, 332 aa)
- RpsB, Ribosomal protein S2 (COG0052): STA7437_RS18430 (WP_015194906.1, 269 aa)
- RpsC, Ribosomal protein S3 (COG0092): STA7437_RS20120 (WP_015195227.1, 239 aa)
- RpsD, Ribosomal protein S4 or related protein (COG0522): STA7437_RS16015 (WP_015194430.1, 202 aa)
- RpsE, Ribosomal protein S5 (COG0098): STA7437_RS20070 (WP_015195217.1, 176 aa)
- RpsF, Ribosomal protein S6 (COG0360): STA7437_RS04880 (WP_015192267.1, 134 aa)
- RpsG, Ribosomal protein S7 (COG0049): STA7437_RS11210 (WP_015193498.1, 156 aa)
- RpsH, Ribosomal protein S8 (COG0096): STA7437_RS20085 (WP_015195220.1, 133 aa)
- RpsI, Ribosomal protein S9 (COG0103): STA7437_RS20015 (WP_015195205.1, 137 aa)
- RpsJ, Ribosomal protein S10 (COG0051): STA7437_RS11195 (WP_198016669.1, 102 aa)
- RpsK, Ribosomal protein S11 (COG0100): STA7437_RS20040 (WP_015195210.1, 130 aa)
- RpsL, Ribosomal protein S12 (COG0048): STA7437_RS11215 (WP_015193499.1, 125 aa)
- RpsM, Ribosomal protein S13 (COG0099): STA7437_RS20045 (WP_015195211.1, 127 aa)
- RpsN, Ribosomal protein S14 (COG0199): STA7437_RS05400 (WP_041619192.1, 100 aa)
- RpsO, Ribosomal protein S15P/S13E (COG0184): STA7437_RS21235 (WP_015195445.1, 89 aa)
- RpsP, Ribosomal protein S16 (COG0228): STA7437_RS07475 (WP_015192773.1, 82 aa)
- RpsQ, Ribosomal protein S17 (COG0186): STA7437_RS20105 (WP_015195224.1, 81 aa)
- RpsR, Ribosomal protein S18 (COG0238): STA7437_RS16115 (WP_015194450.1, 71 aa)
- RpsS, Ribosomal protein S19 (COG0185): STA7437_RS20130 (WP_015195229.1, 92 aa)
- RpsT, Ribosomal protein S20 (COG0268): STA7437_RS07155 (WP_015192708.1, 98 aa)
- RpsU, Ribosomal protein S21 (COG0828): STA7437_RS09210 (WP_015193114.1, 68 aa), STA7437_RS12445 (WP_015193739.1, 58 aa)
